MapMan bin: Photosynthesis > photophosphorylation > photosystem I > PS-I complex > component PsaK
Species: Chara braunii
Database: MapMan bin assignment (PLAZA 5.0)
Identifier: 1.1.4.2.11
Parent bin: Photosynthesis > photophosphorylation > photosystem I > PS-I complex

Genes assigned to this bin (1):
- CBR_g39729
